Organism: Prasinoderma coloniale
Source: MapMan bin assignment (PLAZA 5.0)

Genes assigned to this bin (1):
- PRCOL_00003126

MapMan bin: Protein modification > phosphorylation > CAMK protein kinase superfamily > SNF1-related protein kinase (SnRK3)
Identifier: 18.4.5.3
Parent bin: Protein modification > phosphorylation > CAMK protein kinase superfamily
